Gut microbiome atlas model msp_0404: Valine, leucine and isoleucine biosynthesis
Organism: unclassified Clostridiales 5 (metagenomic species pangenome msp_0404)
14 reactions.
The model file names no subsystems; reactions are grouped by the subsystem or pathway that their identifiers have in BiGG, VMH, KEGG or MetaCyc, so a group may be only a fragment of its pathway.

- NADH + CO2 + 2-Oxobutyrate <=> NAD + D-erythro-3-Methylmalate in the cytosol. rxn00735 (EC 1.1.1.85), no gene assigned.
- H2O + Citraconate <=> D-erythro-3-Methylmalate in the cytosol. rxn02751, no gene assigned.
- Pyruvate + L-Valine <=> L-Alanine + 3-Methyl-2-oxobutanoate in the cytosol. L-Valine:pyruvate aminotransferase (EC 2.6.1.66), no gene assigned.
- H2O + Acetyl-CoA + 3-Methyl-2-oxobutanoate => CoA + H+ + 2-Isopropylmalate in the cytosol. 3-Carboxy-3-hydroxy-4-methylpentanoate 3-methyl-2-oxobutanoate-lyase (EC 2.3.3.13, 4.1.3.12), no gene assigned.
- 2-Isopropylmalate <=> H2O + 2-Isopropylmaleate in the cytosol. 2-Isopropylmalate hydro-lyase (EC 4.2.1.33), no gene assigned.
- 3-Isopropylmalate <=> H2O + 2-Isopropylmaleate in the cytosol. 3-Isopropylmalate hydro-lyase (EC 4.2.1.33), no gene assigned.
- NAD + 3-Isopropylmalate <=> NADH + H+ + 2-isopropyl-3-oxosuccinate in the cytosol. 3-Isopropylmalate:NAD+ oxidoreductase (EC 1.1.1.85), no gene assigned.
- NADPH + H+ + 2-Oxo-3-hydroxyisovalerate => NADP + 2,3-Dihydroxy-isovalerate in the cytosol. (R)-2,3-Dihydroxy-3-methylbutanoate:NADP+ oxidoreductase (EC 1.1.1.86), no gene assigned.
- H2O + Pyruvate + Acetyl-CoA => CoA + H+ + D-Citramalate in the cytosol. rxn05109 (EC 2.3.3.-, 2.3.1.182), no gene assigned.
- D-Citramalate <=> H2O + Citraconate in the cytosol. (R)-2-Methylmalate hydro-lyase (EC 4.2.1.35), no gene assigned.
- Pyruvate + H+ + 2-Oxobutyrate => CO2 + 2-Aceto-2-hydroxybutanoate in the cytosol. 2-aceto-2-hydroxybutanoate synthase (EC 4.1.3.18), no gene assigned.
- 2-Aceto-2-hydroxybutanoate <=> (R)-3-Hydroxy-3-methyl-2-oxopentanoate in the cytosol. (S)-2-Aceto-2-hydroxybutanoate:NADP+ oxidoreductase (isomerizing) (EC 1.1.1.86, 5.4.99.3), no gene assigned.
- NADPH + H+ + (R)-3-Hydroxy-3-methyl-2-oxopentanoate => NADP + 2,3-Dihydroxy-3-methylvalerate in the cytosol. (R)-2,3-Dihydroxy-3-methylpentanoate:NADP+ oxidoreductase (EC 1.1.1.86), no gene assigned.
- 2,3-Dihydroxy-3-methylvalerate => H2O + 3MOP in the cytosol. (R)-2,3-Dihydroxy-3-methylpentanoate hydro-lyase (EC 4.2.1.9), no gene assigned.